Lysine biosynthesis - Physcomitrium patens (spreading earthmoss)
KEGG pathway ppp00300
Organism: Physcomitrium patens (spreading earthmoss) (Eukaryotes > Plants > other Land plants > Mosses)
Genes are placed on KEGG's reference pathway by orthology. The organism may not use every step.
Class: Metabolism > Amino acid metabolism

## Lysine biosynthesis, DAP aminotransferase pathway, aspartate => lysine (module M00527, complete in this genome)
Step 1: L-Aspartate => 4-Phospho-L-aspartate. ATP + L-Aspartate <=> ADP + 4-Phospho-L-aspartate (R00480, EC 2.7.2.4). Catalysed by aspartate kinase: 112274716, 112274148; bifunctional aspartokinase / homoserine dehydrogenase 1: 112277534, 112293631.
Step 2: 4-Phospho-L-aspartate => L-Aspartate 4-semialdehyde. L-Aspartate 4-semialdehyde + Orthophosphate + NADP+ <=> 4-Phospho-L-aspartate + NADPH + H+ (R02291, EC 1.2.1.11). Catalysed by aspartate-semialdehyde dehydrogenase: 112282327.
Step 3: L-Aspartate 4-semialdehyde => (2S,4S)-4-Hydroxy-2,3,4,5-tetrahydrodipicolinate. L-Aspartate 4-semialdehyde + Pyruvate <=> (2S,4S)-4-Hydroxy-2,3,4,5-tetrahydrodipicolinate + H2O (R10147, EC 4.3.3.7). Catalysed by 4-hydroxy-tetrahydrodipicolinate synthase: 112282977, 112284082.
Step 4: (2S,4S)-4-Hydroxy-2,3,4,5-tetrahydrodipicolinate => 2,3,4,5-Tetrahydrodipicolinate. 2,3,4,5-Tetrahydrodipicolinate + NAD+ + H2O <=> (2S,4S)-4-Hydroxy-2,3,4,5-tetrahydrodipicolinate + NADH + H+ (R04198, EC 1.17.1.8). Catalysed by 4-hydroxy-tetrahydrodipicolinate reductase: 112292673. Alternatively: 2,3,4,5-Tetrahydrodipicolinate + NADP+ + H2O <=> (2S,4S)-4-Hydroxy-2,3,4,5-tetrahydrodipicolinate + NADPH + H+ (R04199, EC 1.17.1.8). Catalysed by 4-hydroxy-tetrahydrodipicolinate reductase: 112292673.
Step 5: 2,3,4,5-Tetrahydrodipicolinate <=> LL-2,6-Diaminoheptanedioate. LL-2,6-Diaminoheptanedioate + 2-Oxoglutarate <=> 2,3,4,5-Tetrahydrodipicolinate + L-Glutamate + H2O (R07613, EC 2.6.1.83). Catalysed by LL-diaminopimelate aminotransferase: 112290581.
Step 6: LL-2,6-Diaminoheptanedioate <=> meso-2,6-Diaminoheptanedioate (R02735, EC 5.1.1.7). Catalysed by diaminopimelate epimerase: 112287356.
Step 7: meso-2,6-Diaminoheptanedioate => L-Lysine. meso-2,6-Diaminoheptanedioate <=> L-Lysine + CO2 (R00451, EC 4.1.1.20). Catalysed by diaminopimelate decarboxylase: 112275933, 112276827.

## Further reactions
  L-Homoserine <=> L-Aspartate 4-semialdehyde. L-Homoserine + NAD+ <=> L-Aspartate 4-semialdehyde + NADH + H+ (R01773, EC 1.1.1.3). Catalysed by homoserine dehydrogenase: 112277098; bifunctional aspartokinase / homoserine dehydrogenase 1: 112277534, 112293631.
  L-Homoserine <=> L-Aspartate 4-semialdehyde. L-Homoserine + NADP+ <=> L-Aspartate 4-semialdehyde + NADPH + H+ (R01775, EC 1.1.1.3). Catalysed by homoserine dehydrogenase: 112277098; bifunctional aspartokinase / homoserine dehydrogenase 1: 112277534, 112293631.

## Modules complete in this genome
  Lysine biosynthesis, DAP aminotransferase pathway, aspartate => lysine (M00527)
